A KEGG organism pathway
Organism: Vespa velutina (Asian hornet) (Eukaryotes > Animals > Insects > Hymenoptera)
The steps and any description are KEGG's general ones. This genome's genes are matched to them by orthology.

[Reaction sequence 1]
1. Dolichyl phosphate => N-Acetyl-D-glucosaminyldiphosphodolichol. UDP-N-acetyl-alpha-D-glucosamine + Dolichyl phosphate <=> UMP + N-Acetyl-D-glucosaminyldiphosphodolichol (R05969, EC 2.7.8.15). Catalysed by UDP-N-acetylglucosamine--dolichyl-phosphate N-acetylglucosaminephosphotransferase: Alg7 (124947148).
2. N-Acetyl-D-glucosaminyldiphosphodolichol => N,N'-Chitobiosyldiphosphodolichol. UDP-N-acetyl-D-glucosamine + N-Acetyl-D-glucosaminyldiphosphodolichol <=> UDP + N,N'-Chitobiosyldiphosphodolichol (R05970, EC 2.4.1.141). Catalysed by beta-1,4-N-acetylglucosaminyltransferase: Alg13 (124952867); beta-1,4-N-acetylglucosaminyltransferase: Alg14 (124957101).
3. N,N'-Chitobiosyldiphosphodolichol => (GlcNAc)2 (Man)1 (PP-Dol)1. GDP-D-mannose + N,N'-Chitobiosyldiphosphodolichol <=> GDP + G00003 (R05972, EC 2.4.1.142). Catalysed by beta-1,4-mannosyltransferase: Alg1 (124948354).
4. (GlcNAc)2 (Man)1 (PP-Dol)1 => (GlcNAc)2 (Man)2 (PP-Dol)1. GDP-D-mannose + G00003 <=> GDP + G00004 (R05973, EC 2.4.1.132). Catalysed by alpha-1,3/alpha-1,6-mannosyltransferase: Alg2 (124950281).
5. (GlcNAc)2 (Man)2 (PP-Dol)1 => (GlcNAc)2 (Man)3 (PP-Dol)1. GDP-D-mannose + G00004 <=> GDP + G00005 (R06238, EC 2.4.1.257). Catalysed by alpha-1,3/alpha-1,6-mannosyltransferase: Alg2.
6. (GlcNAc)2 (Man)3 (PP-Dol)1 => (GlcNAc)2 (Man)4 (PP-Dol)1. G00005 + GDP-D-mannose <=> G10526 + GDP (R06127, EC 2.4.1.131). Catalysed by alpha-1,2-mannosyltransferase: 124950697, 124950698, 124950699.
7. (GlcNAc)2 (Man)4 (PP-Dol)1 => (GlcNAc)2 (Man)5 (PP-Dol)1. G10526 + GDP-D-mannose <=> G00006 + GDP (R06128, EC 2.4.1.131). Catalysed by alpha-1,2-mannosyltransferase: 124950697, 124950698, 124950699.
8. (GlcNAc)2 (Man)5 (PP-Dol)1 => (GlcNAc)2 (Man)6 (PP-Dol)1. Dolichyl phosphate D-mannose + G00006 <=> Dolichyl phosphate + G10595 (R06258, EC 2.4.1.258). Catalysed by alpha-1,3-mannosyltransferase: Alg3 (124950358).
9. (GlcNAc)2 (Man)6 (PP-Dol)1 => (GlcNAc)2 (Man)7 (PP-Dol)1. Dolichyl phosphate D-mannose + G10595 <=> Dolichyl phosphate + G10596 (R06259, EC 2.4.1.259). Catalysed by alpha-1,2-mannosyltransferase: Alg9 (124952752).
10. (GlcNAc)2 (Man)7 (PP-Dol)1 => (GlcNAc)2 (Man)8 (PP-Dol)1. Dolichyl phosphate D-mannose + G10596 <=> Dolichyl phosphate + G10597 (R06260, EC 2.4.1.260). Catalysed by alpha-1,6-mannosyltransferase: Alg12 (124951532).
11. (GlcNAc)2 (Man)8 (PP-Dol)1 => (GlcNAc)2 (Man)9 (PP-Dol)1. Dolichyl phosphate D-mannose + G10597 <=> Dolichyl phosphate + G00007 (R06261, EC 2.4.1.261). Catalysed by alpha-1,2-mannosyltransferase: Alg9.
12. From the substrate of step 1: Dolichyl phosphate => Dolichyl beta-D-glucosyl phosphate. UDP-glucose + Dolichyl phosphate <=> UDP + Dolichyl beta-D-glucosyl phosphate (R01005, EC 2.4.1.117). Catalysed by dolichyl-phosphate beta-glucosyltransferase: wol (124949343).
13. Dolichyl beta-D-glucosyl phosphate + (GlcNAc)2 (Man)9 (PP-Dol)1 => (Glc)1 (GlcNAc)2 (Man)9 (PP-Dol)1. Dolichyl D-glucosyl phosphate + G00007 <=> Dolichyl phosphate + G10598 (R06262, EC 2.4.1.267). Catalysed by alpha-1,3-glucosyltransferase: 124946623.
14. (Glc)1 (GlcNAc)2 (Man)9 (PP-Dol)1 => (Glc)2 (GlcNAc)2 (Man)9 (PP-Dol)1. Dolichyl D-glucosyl phosphate + G10598 <=> Dolichyl phosphate + G10599 (R06263, EC 2.4.1.265). Catalysed by alpha-1,3-glucosyltransferase: xit (124947371).
15. (Glc)2 (GlcNAc)2 (Man)9 (PP-Dol)1 => (Glc)3 (GlcNAc)2 (Man)9 (PP-Dol)1. Dolichyl D-glucosyl phosphate + G10599 <=> Dolichyl phosphate + G00008 (R06264, EC 2.4.1.256). Catalysed by alpha-1,2-glucosyltransferase: Alg10 (124950666).

[Reaction sequence 2]
1. (Glc)3 (GlcNAc)2 (Man)9 (Asn)1 => (Glc)2 (GlcNAc)2 (Man)9 (Asn)1. H2O + G00009 <=> beta-D-Glucose + G00171 (R05979, EC 3.2.1.106). Catalysed by mannosyl-oligosaccharide glucosidase: GCS1 (124947457).
2. (Glc)2 (GlcNAc)2 (Man)9 (Asn)1 => (Glc)1 (GlcNAc)2 (Man)9 (Asn)1. H2O + G00171 <=> D-Glucose + G00010 (R05980, EC 3.2.1.207). Catalysed by mannosyl-oligosaccharide alpha-1,3-glucosidase: GCS2alpha (124952914), 124952915.
3. (Glc)1 (GlcNAc)2 (Man)9 (Asn)1 => (GlcNAc)2 (Man)9 (Asn)1. H2O + G00010 <=> D-Glucose + G00011 (R05981, EC 3.2.1.207). Catalysed by mannosyl-oligosaccharide alpha-1,3-glucosidase: GCS2alpha, 124952915.
4. (GlcNAc)2 (Man)9 (Asn)1 => (GlcNAc)2 (Man)8 (Asn)1. H2O + G00011 <=> D-Mannose + G10694 (R06722, EC 3.2.1.209). Catalysed by endoplasmic reticulum Man9GlcNAc2 1,2-alpha-mannosidase: alpha-Man-Ib (124947299).
5. (GlcNAc)2 (Man)8 (Asn)1 => (GlcNAc)2 (Man)5 (Asn)1. G10694 + 3 H2O <=> G00012 + 3 D-Mannose (R12479, EC 3.2.1.113). Catalysed by mannosyl-oligosaccharide alpha-1,2-mannosidase: alpha-Man-Ia (124948600).

[Reaction sequence 3 (genes listed for only part of it)]
1. (GlcNAc)3 (Man)5 (Asn)1 => (GlcNAc)3 (Man)3 (Asn)1. G00013 + 2 H2O <=> G00014 + 2 alpha-D-Mannose (R05984, EC 3.2.1.114). Catalysed by alpha-mannosidase II: alpha-Man-IIa (124956883).
2. (GlcNAc)3 (Man)3 (Asn)1 => (GlcNAc)4 (Man)3 (Asn)1. UDP-N-acetyl-D-glucosamine + G00014 <=> UDP + G00015 (R05985, EC 2.4.1.143). Catalysed by alpha-1,6-mannosyl-glycoprotein beta-1,2-N-acetylglucosaminyltransferase: Mgat2 (124955622).
3. (GlcNAc)4 (Man)3 (Asn)1 => (GlcNAc)5 (Man)3 (Asn)1. UDP-N-acetyl-D-glucosamine + G00015 <=> UDP + G00019 (R05986, EC 2.4.1.144). Catalysed by beta-1,4-mannosyl-glycoprotein beta-1,4-N-acetylglucosaminyltransferase: Mgat3 (124947147).
4. From the product of step 2: (GlcNAc)4 (Man)3 (Asn)1 => (GlcNAc)5 (Man)3 (Asn)1. UDP-N-acetyl-D-glucosamine + G00015 <=> UDP + G00020 (R05987, EC 2.4.1.145). Catalysed by alpha-1,3-mannosylglycoprotein beta-1,4-N-acetylglucosaminyltransferase A/B: Mgat4a (124954393).
5. (GlcNAc)5 (Man)3 (Asn)1 => (GlcNAc)6 (Man)3 (Asn)1. Reaction R05991. No gene is listed for this step.
6. (GlcNAc)6 (Man)3 (Asn)1 => (GlcNAc)7 (Man)3 (Asn)1. Reaction R05992. No gene is listed for this step.
7. From the product of step 2: (GlcNAc)4 (Man)3 (Asn)1 => Core fucose. GDP-L-fucose + G00015 <=> GDP + Core fucose (R05988, EC 2.4.1.68). Catalysed by glycoprotein 6-alpha-L-fucosyltransferase: FucT6 (124946672).
8. Core fucose => (Gal)2 (GlcNAc)4 (LFuc)1 (Man)3 (Asn)1. Reaction R05989. No gene is listed for this step.
9. (Gal)2 (GlcNAc)4 (LFuc)1 (Man)3 (Asn)1 => DS 3. Reaction R05990. No gene is listed for this step.

[Further reactions]
- (Glc)3 (GlcNAc)2 (Man)9 (PP-Dol)1 + Protein asparagine => Dolichyl diphosphate + (Glc)3 (GlcNAc)2 (Man)9 (Asn)1. Protein asparagine + G00008 <=> Dolichyl diphosphate + G00009 (R05976, EC 2.4.99.18). Catalysed by dolichyl-diphosphooligosaccharide---protein glycosyltransferase: Stt3A (124946799), Stt3B (124956952); dolichyl-diphosphooligosaccharide---protein glycosyltransferase subunit 1 (ribophorin I): Rpn1 (124949102); dolichyl-diphosphooligosaccharide---protein glycosyltransferase subunit 2 (ribophorin II): OstDelta (124950017); dolichyl-diphosphooligosaccharide---protein glycosyltransferase subunit DAD1/OST2: Dad1 (124954151); dolichyl-diphosphooligosaccharide---protein glycosyltransferase subunit DDOST/WBP1: Ost48 (124948947); dolichyl-diphosphooligosaccharide---protein glycosyltransferase subunit MAGT1/TUSC3: Ostgamma (124955331); oligosaccharyltransferase complex subunit OSTC: 124949802; transmembrane protein 258: kud (124949188).
- GDP-mannose + Dolichyl phosphate => Dolichyl phosphate D-mannose. GDP-mannose + Dolichyl phosphate <=> GDP + Dolichyl phosphate D-mannose (R01009, EC 2.4.1.83). Catalysed by dolichol-phosphate mannosyltransferase: Dpm1 (124948320); dolichol-phosphate mannosyltransferase subunit 3: Dpm3 (124954690).
- (GlcNAc)2 (Man)5 (Asn)1 => (GlcNAc)3 (Man)5 (Asn)1. UDP-N-acetyl-D-glucosamine + G00012 <=> UDP + G00013 (R05983, EC 2.4.1.101). Catalysed by alpha-1,3-mannosyl-glycoprotein beta-1,2-N-acetylglucosaminyltransferase: Mgat1 (124949914).
- Dolichyl diphosphate => Dolichyl phosphate. Dolichyl diphosphate + H2O <=> Dolichyl phosphate + Orthophosphate (R01004, EC 3.6.1.43). Catalysed by dolichyldiphosphatase: 124957553.
- Polyprenol => Dolichol. Dolichol + NADP+ <=> Polyprenol + NADPH + H+ (R12299, EC 1.3.1.94). Catalysed by 3-oxo-5-alpha-steroid 4-dehydrogenase 3 / polyprenol reductase: 124947453, 124947913, 124947914.
- ditrans,polycis-Polyprenal => Dolichal. Dolichal + NADP+ <=> ditrans,polycis-Polyprenal + NADPH + H+ (R13444, EC 1.3.1.94). Catalysed by 3-oxo-5-alpha-steroid 4-dehydrogenase 3 / polyprenol reductase: 124947453, 124947913, 124947914.

[Interactions and regulation (reference wiring, genes placed by orthology)]
- alpha-Man-Ib is linked to alpha-Man-Ia (relation type not given).
- alpha-Man-Ia is linked to Mgat1 (relation type not given).

The pathway described above: N-Glycan biosynthesis - Vespa velutina (Asian hornet)
KEGG pathway vve00510
Class: Metabolism > Glycan biosynthesis and metabolism

N-glycans or asparagine-linked glycans are major constituents of glycoproteins in eukaryotes. N-glycans are covalently attached to asparagine with the consensus sequence of Asn-X-Ser/Thr by an N-glycosidic bond, GlcNAc b1- Asn. Biosynthesis of N-glycans begins on the cytoplasmic face of the ER membrane with the transferase reaction of UDP-GlcNAc and the lipid-like precursor P-Dol (dolichol phosphate) to generate GlcNAc a1- PP-Dol. After sequential addition of monosaccharides by ALG glycosyltransferases, the N-glycan precursor is attached by the OST (oligosaccharyltransferase) complex to the polypeptide chain that is being synthesized and translocated through the ER membrane. The protein-bound N-glycan precursor is subsequently trimmed, extended, and modified in the ER and Golgi by a complex series of reactions catalyzed by membrane-bound glycosidases and glycosyltransferases. N-glycans thus synthesized are classified into three types: high-mannose type, complex type, and hybrid type. Defects in N-glycan biosynthesis lead to a variety of human diseases known as congenital disorders of glycosylation.

[Modules complete in this genome]
- N-glycan precursor biosynthesis (M00055)
- N-glycosylation by oligosaccharyltransferase (M00072)
- N-glycan precursor trimming (M00073)
